Fatty acid beta-oxidation in Amycolatopsis keratiniphila

Class: Lipid metabolism. Proteins placed by automatic annotation (unreviewed entries).

Member: 3-hydroxyacyl-CoA dehydrogenase (EC 1.1.1.35). Genes: fadJ (AORI_2617, R4SRG7), fadJ (AORI_6726, R4TG78)
  a (3S)-3-hydroxyacyl-CoA + NAD(+) = a 3-oxoacyl-CoA + NADH + H(+) [RHEA:22432]
Other members. Genes: paaG (AORI_3716, R4T1K4)
